Organism: Temnothorax longispinosus. Proteins placed by automatic annotation (unreviewed entries).

Member: diphosphomevalonate decarboxylase (EC 4.1.1.33). Genes: DBV15_09547 (A0A4S2KQY5)
  (R)-5-diphosphomevalonate + ATP = isopentenyl diphosphate + ADP + CO2 + phosphate [RHEA:23732]

Pathway: cholesterol biosynthesis (steroid biosynthesis) in Temnothorax longispinosus.
